A KEGG organism pathway
Organism: Streptococcus parasuis (Prokaryotes > Bacteria > Bacilli > Streptococcus)
Projected from a reference pathway through KEGG orthologs, so not all of it need apply to this organism.

Reactions
- Digalactosylceramide => Galactosylceramide. Digalactosylceramide + H2O <=> Galactosylceramide + D-Galactose (R04019, EC 3.2.1.22). Catalysed by alpha-galactosidase: KQ224_10255.
- alpha-D-Galactosyl-(1->4)-beta-D-galactosyl-(1->4)-beta-D-glucosyl-(1<->1)-ceramide => Lactosylceramide. alpha-D-Galactosyl-(1->4)-beta-D-galactosyl-(1->4)-beta-D-glucosyl-(1<->1)-ceramide + H2O <=> D-Galactose + Lactosylceramide (R03618, EC 3.2.1.22). Catalysed by alpha-galactosidase: KQ224_10255.

This pathway is Sphingolipid metabolism - Streptococcus parasuis.
KEGG pathway spab00600
Class: Metabolism > Lipid metabolism
